One subsystem of EMBL GEMs Mycobacterium bohemicum DSM 44277, a genome-scale metabolic model of Mycobacterium bohemicum DSM 44277: 3 reactions.
The model file names no subsystems; reactions are grouped by the subsystem or pathway that their identifiers have in BiGG, VMH, KEGG or MetaCyc, so a group may be only a fragment of its pathway.

- Cyanate [extracellular space] + H+ [extracellular space] => Cyanate [cytosol] + H+ [cytosol]. Cyanate transport via proton symport, no gene assigned.
- 3-hydroxycinnamic acid [extracellular space] + H+ [extracellular space] <=> 3-hydroxycinnamic acid [cytosol] + H+ [cytosol]. 3-hydroxycinnamic acid transport via proton symport, reversible, no gene assigned.
- 3-(3-hydroxy-phenyl)propionate [extracellular space] + H+ [extracellular space] <=> 3-(3-hydroxy-phenyl)propionate [cytosol] + H+ [cytosol]. 3-(3-hydroxyphenyl)propionate transport via proton symport, reversible, no gene assigned.

Subsystem: Putative Transporters